Organism: Acaryochloris marina MBIC11017. Proteins placed by automatic annotation (unreviewed entries).

Member: tRNA-guanosine(34) preQ1 transglycosylase (EC 2.4.2.29). Genes: tgt (AM1_3850, B0C6Z6)
  7-aminomethyl-7-carbaguanine + guanosine(34) in tRNA = 7-aminomethyl-7-carbaguanosine(34) in tRNA + guanine [RHEA:24104]

Pathway: tRNA-queuosine biosynthesis (trna modification) in Acaryochloris marina MBIC11017.
